FMN biosynthesis in Nocardia gamkensis

Class: Cofactor biosynthesis. Proteins placed by automatic annotation (unreviewed entries).

Sub-pathway: FMN from riboflavin (ATP route)
Step 1 of 1: riboflavin kinase (EC 2.7.1.26); FAD synthase (EC 2.7.7.2). Genes: HGB38_09965 (A0A7X6R2M2)
  riboflavin + ATP = FMN + ADP + H(+) [RHEA:14357]
  FMN + ATP + H(+) = FAD + diphosphate [RHEA:17237]
